L-methionine biosynthesis via de novo pathway in Haloglomus irregulare

Class: Amino-acid biosynthesis. Proteins placed by automatic annotation (unreviewed entries).

Sub-pathway: L-homoserine from L-aspartate
Step 1 of 3: aspartate kinase (EC 2.7.2.4). Genes: DP107_02795 (A0A554NFH8)
  L-aspartate + ATP = 4-phospho-L-aspartate + ADP [RHEA:23776]

Sub-pathway: O-acetyl-L-homoserine from L-homoserine
Step 1 of 1: homoserine O-acetyltransferase (EC 2.3.1.31). Genes: metX (DP107_14470, A0A554MXJ5)
  L-homoserine + acetyl-CoA = O-acetyl-L-homoserine + CoA [RHEA:13701]

Not placed at a step:
Other members. Genes: DP107_15855 (A0A554MWA0), metE (DP107_00315, A0A554NF96)
